Nucleotides and nucleic acids in Lewinella agarilytica DSM 24740
Subsystem of EMBL GEMs Lewinella agarilytica DSM 24740, a genome-scale metabolic model of Lewinella agarilytica DSM 24740. It holds 5 reactions and 6 genes.
The model file names no subsystems; reactions are grouped by the subsystem or pathway that their identifiers have in BiGG, VMH, KEGG or MetaCyc, so a group may be only a fragment of its pathway.

1. Deoxycytidine kinase, EC 2.7.1.145, 2.7.1.213, 2.7.1.74
   ATP + Deoxycytidine -> ADP + DCMP + H+  (cytosol)
   Genes: WP_090170984.1

2. Deoxyinosine kinase
   ATP + Deoxyinosine -> ADP + DIMP  (cytosol)
   Genes: WP_090166188.1

3. Phosphoribosylformylglycinamidine synthase, EC 6.3.5.3
   ATP + N2-Formyl-N1-(5-phospho-D-ribosyl)glycinamide + L-Glutamine + H2O -> ADP + 2-(Formamido)-N1-(5-phospho-D-ribosyl)acetamidine + L-Glutamate + 2 H+ + Phosphate  (cytosol)
   Genes: WP_090167368.1 and WP_090171087.1 and WP_090173501.1

4. Phosphoribosylaminoimidazole synthetase, EC 6.3.3.1
   ATP + 2-(Formamido)-N1-(5-phospho-D-ribosyl)acetamidine -> ADP + 5-amino-1-(5-phospho-D-ribosyl)imidazole + H+ + Phosphate  (cytosol)
   Genes: WP_090170805.1

5. Uricase, EC 1.7.3.3
   2 H2O + O2 + Urate -> Allantoin + CO2 + Hydrogen peroxide  (cytosol)